Glutamate metabolism in Noviherbaspirillum denitrificans TSA40
Subsystem of EMBL GEMs Noviherbaspirillum denitrificans TSA40, a genome-scale metabolic model of Noviherbaspirillum denitrificans TSA40. It holds 5 reactions and 6 genes.
The model file names no subsystems; reactions are grouped by the subsystem or pathway that their identifiers have in BiGG, VMH, KEGG or MetaCyc, so a group may be only a fragment of its pathway.

- L-Glutamine + H2O -> L-Glutamate + Ammonium in the periplasm. Glutaminase (EC 6.3.5.5), encoded by WP_088709667.1.
- ATP + L-Glutamate + Ammonium -> ADP + L-Glutamine + H+ + Phosphate in the cytosol. Glutamine synthetase (EC 6.3.1.2), encoded by WP_088706629.1.
- 2-Oxoglutarate + L-Glutamine + H+ + NADPH -> 2 L-Glutamate + NADP+ in the cytosol. Glutamate synthase (NADPH) (EC 1.4.1.13), encoded by WP_088709655.1 and WP_088709656.1.
- L-Glutamate + H2O + NAD+ -> 2-Oxoglutarate + H+ + NADH + Ammonium in the cytosol. Glutamate dehydrogenase  NAD (EC 1.4.1.4), encoded by WP_088708758.1 or WP_088710740.1.
- L-Glutamate + H2O + NADP+ <-> 2-Oxoglutarate + H+ + NADPH + Ammonium in the cytosol. Glutamate dehydrogenase (NADP) (EC 1.4.1.4), encoded by WP_088708758.1 or WP_088710740.1.